A KEGG organism pathway
Organism: Pan paniscus (bonobo) (Eukaryotes > Animals > Mammals > Primates)
Genes are placed on KEGG's reference pathway by orthology. The organism may not use every step.

[Interactions and regulation (reference wiring, genes placed by orthology)]
  TLR1 binds TLR2.
  TLR2 activates RAC1/100989777 [RAC1] and the complex of MYD88 + TOLLIP + TIRAP.
  RAC1/100989777 [RAC1] activates PIK3CD group (PIK3CD, PIK3CB, PIK3CA, PIK3R2, PIK3R3, PIK3R1).
  PIK3CD group indirectly activates AKT3/AKT1/AKT2.
  AKT3/AKT1/AKT2 indirectly activates NFKB1/RELA.
  NFKB1/RELA induces expression of TNF, IL1B, IL6, IL12A/IL12B, CXCL8, CCL5, 100967628 [CCL3] group (100967628 [CCL3], 100992309 [CCL3], 117976443 [CCL3], 117978514 [CCL3], 134729429 [CCL3]) and CCL4/100991964 [CCL4].
  LY96 binds TLR4.
  TLR4 activates MYD88 and TICAM2.
  TICAM2 activates TICAM1.
  TICAM1 activates TRAF3 and the complex of TRAF6 + RIPK1.
  The complex of TRAF6 + RIPK1 activates MAP3K7.
  MAP3K7 activates IKBKB, MAP2K6/100975020 [MAP2K3]/117978302 [MAP2K3] and MAP2K4/MAP2K7 by phosphorylation.
  IKBKB phosphorylates NFKBIA.
  NFKBIA inhibits NFKB1/RELA.
  MAP2K4/MAP2K7 phosphorylates MAPK8/MAPK10/MAPK9.
  MAPK8/MAPK10/MAPK9 phosphorylates FOS/JUN.
  FOS/JUN induces expression of TNF, IL1B, IL6, IL12A/IL12B, CXCL8, CCL5, 100967628 [CCL3] group and CCL4/100991964 [CCL4].
  MAP2K6/100975020 [MAP2K3]/117978302 [MAP2K3] phosphorylates MAPK11 group (MAPK11, MAPK12, MAPK13, MAPK14).
  MAPK11 group activates FOS/JUN.
  TRAF3 activates the complex of TBK1 + IKBKE.
  The complex of TBK1 + IKBKE activates IRF7 and IRF3 by phosphorylation.
  IRF7 induces expression of IFNA6 group (IFNA6, IFNA8, 100967539 [IFNA], 100968231 [IFNA], 100968579 [IFNA], 100968923 [IFNA], 100969275 [IFNA], 100969624 [IFNA], 100970300 [IFNA], 100970658 [IFNA], 100972005 [IFNA], 100972354 [IFNA], 100973049 [IFNA], 100995734 [IFNA], 117981650 [IFNA], 117981651 [IFNA], 117981652 [IFNA], 117981653 [IFNA]) and IFNB1.
  IRF3 induces expression of CD40, CD80, CD86, IFNB1, CXCL10, CXCL11 and CXCL9.
  MYD88 activates the complex of IRAK1 + IRAK4 and FADD.
  FADD activates CASP8.
  The complex of IRAK1 + IRAK4 activates TRAF6.
  TRAF6 activates MAP3K7 and IRF5.
  IRF5 induces expression of TNF, IL1B, IL6, IL12A/IL12B, CXCL8, CCL5, 100967628 [CCL3] group, IFNA6 group and IFNB1.
  IRF5 is linked to CCL4/100991964 [CCL4] (relation type not given).
  TLR6 binds TLR2.
  CD14 activates TLR4.
  The complex of MYD88 + TIRAP activates TRAF6.
  TAB1 binds TAB2 and MAP3K7.
  The complex of IKBKB + CHUK + IKBKG/117977645 [IKBKG] activates NFKB1.
  TLR5 activates MYD88.
  RIPK1 inhibits TRAF6.
  MAP3K8 inhibits NFKB1.
  MAP3K8 phosphorylates MAP2K1/MAP2K2/100988437 [MAP2K2].
  MAP2K1/MAP2K2/100988437 [MAP2K2] phosphorylates MAPK3/MAPK1.
  MAPK3/MAPK1 activates FOS/JUN.
  100986336 [TLR9] activates MYD88.
  MYD88 activates IRAK1.
  TLR3 activates TICAM1.
  TLR7/TLR8 binds MYD88.
  IRAK4 binds TRAF6.
  IRAK4 activates IRAK1 by phosphorylation.
  IRAK1 activates IRF7 by phosphorylation.
  TRAF6 activates IRF7 by phosphorylation.
  SPP1/103786698 [SPP1] activates IRF7.
  CHUK phosphorylates IRF7.
  IFNA6 group activates IFNAR1/IFNAR2.
  IFNAR1/IFNAR2 activates JAK1 and TYK2.
  TYK2 activates the complex of IRF9 + STAT2 + STAT1.
  The complex of IRF9 + STAT2 + STAT1 induces expression of CXCL10 and CXCL11.
  JAK1 activates the complex of IRF9 + STAT2 + STAT1.
  IFNB1 activates IFNAR1/IFNAR2.
  STAT1 induces expression of CXCL9.

[Genes]
  PIK3CD (100989732): phosphatidylinositol 4,5-bisphosphate 3-kinase catalytic subunit delta isoform isoform X1 [K00922; EC 2.7.1.153]
  PIK3CB (100990108): phosphatidylinositol 4,5-bisphosphate 3-kinase catalytic subunit beta isoform isoform X1 [K00922; EC 2.7.1.153]
  PIK3CA (100990828): phosphatidylinositol 4,5-bisphosphate 3-kinase catalytic subunit alpha isoform [K00922; EC 2.7.1.153]
  CTSK (100974656): cathepsin K [K01371; EC 3.4.22.38]
  FADD (100968673): FAS-associated death domain protein [K02373]
  NFKB1 (100979341): nuclear factor NF-kappa-B p105 subunit isoform X1 [K02580]
  PIK3R2 (100969981): phosphatidylinositol 3-kinase regulatory subunit beta [K02649]
  PIK3R3 (100986080): phosphatidylinositol 3-kinase regulatory subunit gamma isoform X2 [K02649]
  PIK3R1 (100994315): phosphatidylinositol 3-kinase regulatory subunit alpha isoform X1 [K02649]
  RIPK1 (100991521): receptor-interacting serine/threonine-protein kinase 1 isoform X3 [K02861; EC 2.7.11.1]
  TNF (100977674): tumor necrosis factor [K03156]
  CD40 (100974274): tumor necrosis factor receptor superfamily member 5 isoform X2 [K03160]
  TRAF3 (100980798): TNF receptor-associated factor 3 isoform X1 [K03174]
  TRAF6 (100983960): TNF receptor-associated factor 6 [K03175; EC 2.3.2.27]
  MAP2K1 (100988422): dual specificity mitogen-activated protein kinase kinase 1 [K04368; EC 2.7.12.2]
  MAP2K2 (100977025): dual specificity mitogen-activated protein kinase kinase 2 isoform X3 [K04369; EC 2.7.12.2]
  100988437: dual specificity mitogen-activated protein kinase kinase 2-like [K04369; EC 2.7.12.2]
  MAPK3 (100979542): mitogen-activated protein kinase 3 isoform X1 [K04371; EC 2.7.11.24]
  MAPK1 (100995567): mitogen-activated protein kinase 1 [K04371; EC 2.7.11.24]
  FOS (100987957): protein c-Fos [K04379]
  CD14 (100972677): monocyte differentiation antigen CD14 [K04391]
  RAC1 (100976112): ras-related C3 botulinum toxin substrate 1 isoform X2 [K04392]
  100989777: ras-related C3 botulinum toxin substrate 1 [K04392]
  CASP8 (100978497): caspase-8 isoform X1 [K04398; EC 3.4.22.61]
  TAB1 (100985128): TGF-beta-activated kinase 1 and MAP3K7-binding protein 1 [K04403]
  TAB2 (100992480): TGF-beta-activated kinase 1 and MAP3K7-binding protein 2 isoform X1 [K04404]
  MAP3K8 (100978161): mitogen-activated protein kinase kinase kinase 8 isoform X2 [K04415; EC 2.7.11.25]
  MAP3K7 (100974026): mitogen-activated protein kinase kinase kinase 7 isoform X1 [K04427; EC 2.7.11.25]
  MAP2K4 (100991495): dual specificity mitogen-activated protein kinase kinase 4 isoform X1 [K04430; EC 2.7.12.2]
  MAP2K7 (100989537): dual specificity mitogen-activated protein kinase kinase 7 isoform X1 [K04431; EC 2.7.12.2]
  100975020: dual specificity mitogen-activated protein kinase kinase 3 isoform X5 [K04432; EC 2.7.12.2]
  117978302: dual specificity mitogen-activated protein kinase kinase 3 isoform X1 [K04432; EC 2.7.12.2]
  MAP2K6 (100972424): dual specificity mitogen-activated protein kinase kinase 6 isoform X2 [K04433; EC 2.7.12.2]
  MAPK8 (100982480): mitogen-activated protein kinase 8 isoform X1 [K04440; EC 2.7.11.24]
  MAPK10 (100984173): mitogen-activated protein kinase 10 isoform X5 [K04440; EC 2.7.11.24]
  MAPK9 (100990080): mitogen-activated protein kinase 9 isoform X1 [K04440; EC 2.7.11.24]
  MAPK11 (100980937): mitogen-activated protein kinase 11 isoform X1 [K04441; EC 2.7.11.24]
  MAPK12 (100981268): mitogen-activated protein kinase 12 isoform X1 [K04441; EC 2.7.11.24]
  MAPK13 (100982544): mitogen-activated protein kinase 13 isoform X4 [K04441; EC 2.7.11.24]
  MAPK14 (100983649): mitogen-activated protein kinase 14 isoform X4 [K04441; EC 2.7.11.24]
  JUN (100980908): transcription factor Jun [K04448]
  AKT3 (100969217): RAC-gamma serine/threonine-protein kinase isoform X3 [K04456; EC 2.7.11.1]
  AKT1 (100969444): RAC-alpha serine/threonine-protein kinase [K04456; EC 2.7.11.1]
  AKT2 (100991804): RAC-beta serine/threonine-protein kinase isoform X1 [K04456; EC 2.7.11.1]
  CHUK (100995228): inhibitor of nuclear factor kappa-B kinase subunit alpha isoform X1 [K04467; EC 2.7.11.10]
  IL1B (100993613): interleukin-1 beta [K04519]
  IRF9 (100973587): interferon regulatory factor 9 isoform X5 [K04693]
  MYD88 (100996159): myeloid differentiation primary response protein MyD88 [K04729]
  IRAK1 (100981891): interleukin-1 receptor-associated kinase 1 isoform X2 [K04730; EC 2.7.11.1]
  IRAK4 (100968191): interleukin-1 receptor-associated kinase 4 isoform X1 [K04733; EC 2.7.11.1]
  NFKBIA (100972867): NF-kappa-B inhibitor alpha [K04734]
  RELA (100988429): transcription factor p65 isoform X1 [K04735]
  IFNAR1 (100995446): interferon alpha/beta receptor 1 [K05130]
  IFNAR2 (100995792): interferon alpha/beta receptor 2 isoform X1 [K05131]
  TLR1 (100968591): toll-like receptor 1 precursor [K05398]
  LBP (100988301): lipopolysaccharide-binding protein isoform X2 [K05399]
  LY96 (100993692): lymphocyte antigen 96 [K05400]
  TLR3 (100984258): toll-like receptor 3 precursor [K05401]
  TOLLIP (129393332): toll-interacting protein isoform X1 [K05402]
  TIRAP (100975220): toll/interleukin-1 receptor domain-containing adapter protein [K05403]
  TLR7 (100986249): toll-like receptor 7 [K05404]
  IL6 (100967827): interleukin-6 isoform X2 [K05405]
  IL12A (100979574): interleukin-12 subunit alpha [K05406]
  100967628: C-C motif chemokine 3-like 1 [K05408]
  100992309: C-C motif chemokine 3 [K05408]
  117976443: C-C motif chemokine 3-like [K05408]
  117978514: C-C motif chemokine 3-like 1 [K05408]
  134729429: C-C motif chemokine 3-like [K05408]
  TICAM2 (103782996): TIR domain-containing adapter molecule 2 [K05409]
  TBK1 (100990211): serine/threonine-protein kinase TBK1 [K05410; EC 2.7.11.10]
  IRF3 (100977114): interferon regulatory factor 3 isoform X3 [K05411]
  CD80 (100967832): T-lymphocyte activation antigen CD80 [K05412]
  CD86 (100981251): T-lymphocyte activation antigen CD86 isoform X1 [K05413]
  100967539: interferon alpha-21 [K05414]
  100968231: interferon alpha-4 [K05414]
  100968579: interferon alpha-7 [K05414]
  100968923: interferon alpha-4-like [K05414]
  100969275: interferon alpha-17-like [K05414]
  100969624: interferon alpha-16 [K05414]
  100970300: interferon alpha-17-like [K05414]
  100970658: interferon alpha-14 [K05414]
  IFNA6 (100971675): interferon alpha-6 [K05414]
  100972005: interferon alpha-1/13-like [K05414]
  100972354: interferon alpha-2 [K05414]
  IFNA8 (100972691): interferon alpha-8 [K05414]
  100973049: interferon alpha-1/13 [K05414]
  100995734: interferon alpha-5 [K05414]
  117981650: interferon alpha-17 [K05414]
  117981651: interferon alpha-4-like [K05414]
  117981652: interferon alpha-7 [K05414]
  117981653: interferon alpha-7 [K05414]
  IFNB1 (100995851): interferon beta [K05415]
  CXCL9 (100995869): C-X-C motif chemokine 9 [K05416]
  IL12B (100989950): interleukin-12 subunit beta [K05425]
  TICAM1 (100974002): TIR domain-containing adapter molecule 1 [K05842]
  SPP1 (100994106): osteopontin isoform X3 [K06250]
  103786698: secreted phosphoprotein 1 [K06250]
  IKBKB (100989390): inhibitor of nuclear factor kappa-B kinase subunit beta isoform X1 [K07209; EC 2.7.11.10]
  IKBKG (100987483): NF-kappa-B essential modulator isoform X1 [K07210]
  117977645: NF-kappa-B essential modulator-like isoform X1 [K07210]
  IKBKE (100992569): inhibitor of nuclear factor kappa-B kinase subunit epsilon isoform X1 [K07211; EC 2.7.11.10]
  IRF5 (100990704): interferon regulatory factor 5 isoform X1 [K09446]
  IRF7 (129393331): interferon regulatory factor 7 isoform X1 [K09447]
  CXCL8 (100978369): interleukin-8 [K10030]
  TLR2 (100994768): toll-like receptor 2 precursor [K10159]
  TLR4 (100980644): toll-like receptor 4 precursor [K10160]
  100986336: toll-like receptor 9 isoform X3 [K10161]
  TLR5 (100987201): toll-like receptor 5 precursor [K10168]
  TLR6 (100971561): toll-like receptor 6 [K10169]
  TLR8 (100986586): toll-like receptor 8 isoform X1 [K10170]
  JAK1 (100972202): tyrosine-protein kinase JAK1 isoform X1 [K11217; EC 2.7.10.2]
  TYK2 (100979090): non-receptor tyrosine-protein kinase TYK2 isoform X1 [K11219; EC 2.7.10.2]
  STAT1 (100971620): signal transducer and activator of transcription 1-alpha/beta isoform X2 [K11220]
  STAT2 (100972085): signal transducer and activator of transcription 2 isoform X3 [K11221]
  CCL5 (100968258): C-C motif chemokine 5 isoform X1 [K12499]
  CXCL10 (100992984): C-X-C motif chemokine 10 [K12671]
  CXCL11 (100993588): C-X-C motif chemokine 11 isoform X1 [K12672]
  100991964: C-C motif chemokine 4 isoform X1 [K12964]
  CCL4 (117974322): C-C motif chemokine 4 [K12964]

The pathway described above: Toll-like receptor signaling pathway - Pan paniscus (bonobo)
KEGG pathway pps04620
Class: Organismal Systems > Immune system
